One subsystem of EMBL GEMs Azotobacter chroococcum NCIMB 8003, a genome-scale metabolic model of Azotobacter chroococcum NCIMB 8003: 4 reactions and 3 genes.
The model file names no subsystems; reactions are grouped by the subsystem or pathway that their identifiers have in BiGG, VMH, KEGG or MetaCyc, so a group may be only a fragment of its pathway.

reaction | equation | compartment | EC | gene rule | PMID
Glycolate oxidase | Glycolate + O2 -> Glyoxylate + Hydrogen peroxide | cytosol | 1.1.3.15 | - | -
Glyoxylate oxidase | Glyoxylate + H2O + NAD+ -> 2 H+ + NADH + Oxalate | cytosol | - | WP_082045555.1 | -
Glyoxylate dehydrogenase | Glyoxylate + H2O + O2 -> H+ + Hydrogen peroxide + Oxalate | cytosol | 1.2.3.5 | WP_039803284.1 | -
Glycine oxidase | Glycine + H2O + O2 -> Glyoxylate + Hydrogen peroxide + Ammonium | cytosol | 1.4.3.19, 1.4.3.3 | WP_052263866.1 | -

Genes: WP_082045555.1, WP_039803284.1, WP_052263866.1

Subsystem: Glyoxylate and dicarboxylate metabolism